Monobactam biosynthesis - Oxynema aestuarii
KEGG pathway oxy00261
Organism: Oxynema aestuarii (Prokaryotes > Bacteria > Cyanobacteriota > Oxynema)
Derived from the reference map by orthology, which does not show that the pathway is active here.
Class: Metabolism > Biosynthesis of other secondary metabolites

[Reactions]
* L-Aspartate => 4-Phospho-L-aspartate. ATP + L-Aspartate <=> ADP + 4-Phospho-L-aspartate (R00480, EC 2.7.2.4). Catalysed by aspartate kinase: HCG48_09900.
* Sulfate => Adenylyl sulfate. ATP + Sulfate <=> Diphosphate + Adenylyl sulfate (R00529, EC 2.7.7.4). Catalysed by sulfate adenylyltransferase: sat (HCG48_09145).
* Pyruvate + L-Aspartate 4-semialdehyde => (2S,4S)-4-Hydroxy-2,3,4,5-tetrahydrodipicolinate. L-Aspartate 4-semialdehyde + Pyruvate <=> (2S,4S)-4-Hydroxy-2,3,4,5-tetrahydrodipicolinate + H2O (R10147, EC 4.3.3.7). Catalysed by 4-hydroxy-tetrahydrodipicolinate synthase: dapA (HCG48_16805).
* (2S,4S)-4-Hydroxy-2,3,4,5-tetrahydrodipicolinate => 2,3,4,5-Tetrahydrodipicolinate. 2,3,4,5-Tetrahydrodipicolinate + NAD+ + H2O <=> (2S,4S)-4-Hydroxy-2,3,4,5-tetrahydrodipicolinate + NADH + H+ (R04198, EC 1.17.1.8). Catalysed by 4-hydroxy-tetrahydrodipicolinate reductase: HCG48_11450.
* (2S,4S)-4-Hydroxy-2,3,4,5-tetrahydrodipicolinate => 2,3,4,5-Tetrahydrodipicolinate. 2,3,4,5-Tetrahydrodipicolinate + NADP+ + H2O <=> (2S,4S)-4-Hydroxy-2,3,4,5-tetrahydrodipicolinate + NADPH + H+ (R04199, EC 1.17.1.8). Catalysed by 4-hydroxy-tetrahydrodipicolinate reductase: HCG48_11450.

[Other genes on the map]
* HCG48_16795: aspartate-semialdehyde dehydrogenase [K00133; EC 1.2.1.11]
